Cationic antimicrobial peptide (CAMP) resistance - Sphaerobacter thermophilus
KEGG pathway sti01503
Organism: Sphaerobacter thermophilus (Prokaryotes > Bacteria > Thermomicrobiota > Sphaerobacter)
The steps and any description are KEGG's general ones. This genome's genes are matched to them by orthology.
Class: Human Diseases > Drug resistance: antimicrobial

[Genes]
- Sthe_1914: cell wall hydrolase/autolysin [K01448; EC 3.5.1.28]
- Sthe_1744: peptidase S1 and S6 chymotrypsin/Hap [K04771; EC 3.4.21.107]
- Sthe_3346: HtrA2 peptidase [K04771; EC 3.4.21.107]
